# Protein modification > glycosylation > O-linked glycosylation > serine/threonine O-linked glycosylation

Organism: Capsicum annuum
Source: MapMan bin assignment (PLAZA 5.0)

Protein modification > glycosylation > O-linked glycosylation > serine/threonine O-linked glycosylation > O-fucosyltransferase (SPY) (1):
- CAN.G397.87

Protein modification > glycosylation > O-linked glycosylation > serine/threonine O-linked glycosylation > N-acetylglucosamine transferase (SEC) (4):
- CAN.G1310.13
- CAN.G2073.2
- CAN.G2073.3
- CAN.G2073.4

Protein modification > glycosylation > O-linked glycosylation > serine/threonine O-linked glycosylation > O-fucosyltransferase (OFT1) (1):
CAN.G1202.10

Identifier: 18.1.2.2
Parent bin: Protein modification > glycosylation > O-linked glycosylation
Child terms with annotated genes: Protein modification > glycosylation > O-linked glycosylation > serine/threonine O-linked glycosylation > O-fucosyltransferase (SPY) (1); Protein modification > glycosylation > O-linked glycosylation > serine/threonine O-linked glycosylation > N-acetylglucosamine transferase (SEC) (4); Protein modification > glycosylation > O-linked glycosylation > serine/threonine O-linked glycosylation > O-fucosyltransferase (OFT1) (1)
